Organism: Spirodela polyrhiza
Source: MapMan bin assignment (PLAZA 5.0)

Polynucleotide phosphorylase (2):
Spipo2G0010000, Spipo8G0057000

Exoribonuclease (1):
Spipo4G0016000

Endoribonuclease (1):
Spipo12G0019600

Exo-/endoribonuclease (1):
Spipo7G0051400

Endoribonuclease (2):
Spipo6G0016800, Spipo6G0004600

Exoribonuclease (1):
Spipo8G0048300

Endoribonuclease (1):
Spipo4G0111300

Endoribonuclease (1):
Spipo14G0010700

Endoribonuclease (2):
Spipo18G0032300, Spipo8G0060500

MapMan bin: RNA processing > organelle machinery > ribonuclease activities
Identifier: 16.11.1
Parent bin: RNA processing > organelle machinery
Child terms with annotated genes: RNA processing > organelle machinery > ribonuclease activities > polynucleotide phosphorylase (PNP) (2); RNA processing > organelle machinery > ribonuclease activities > exoribonuclease (RNase R) (1); RNA processing > organelle machinery > ribonuclease activities > endoribonuclease (RNase E) (1); RNA processing > organelle machinery > ribonuclease activities > exo-/endoribonuclease (RNase J) (1); RNA processing > organelle machinery > ribonuclease activities > endoribonuclease (CSP41) (2); RNA processing > organelle machinery > ribonuclease activities > exoribonuclease (ERIL) (1); RNA processing > organelle machinery > ribonuclease activities > endoribonuclease (MNU) (1); RNA processing > organelle machinery > ribonuclease activities > endoribonuclease (RNC3/4) (1); RNA processing > organelle machinery > ribonuclease activities > endoribonuclease (YbeY) (2)
